Redox homeostasis > glutathione-based redox regulation > glutathione S-transferase activities > class TCHQD glutathione S-transferase
Musa acuminata, MapMan bin assignment (PLAZA 5.0)

Identifier: 10.3.3.6
Parent bin: Redox homeostasis > glutathione-based redox regulation > glutathione S-transferase activities

Genes assigned to this bin (2):
- Ma06_g27640
- Ma09_g08220
